# Thyroid cancer - Papio anubis (olive baboon)
KEGG pathway panu05216
Organism: Papio anubis (olive baboon) (Eukaryotes > Animals > Mammals > Primates)
Projected from a reference pathway through KEGG orthologs, so not all of it need apply to this organism.
Class: Human Diseases > Cancer: specific types

Thyroid cancer is the most common endocrine malignancy and accounts for the majority of endocrine cancer- related deaths each year. More than 95% of thyroid carcinomas are derived from follicular cells. Their behavior varies from the indolent growing, well-differentiated papillary and follicular carcinomas (PTC and FTC, respectively) to the extremely aggressive undifferentiated carcinoma (UC). Somatic rearrangements of RET and TRK are almost exclusively found in PTC and may be found in early stages. The most distinctive molecular features of FTC are the prominence of aneuploidy and the high prevalence of RAS mutations and PAX8-PPAR{gamma} rearrangements. p53 seems to play a crucial role in the dedifferentiation process of thyroid carcinoma.

## Interactions and regulation (reference wiring, genes placed by orthology)
- RET/CCDC6/NCOA4 acts indirectly on HRAS/KRAS/NRAS.
- HRAS/KRAS/NRAS activates BRAF.
- BRAF activates MAP2K1/MAP2K2 by phosphorylation.
- MAP2K1/MAP2K2 activates MAPK3/MAPK1 by phosphorylation.
- NTRK1 group (NTRK1, TPM3, TPR, TFG) acts indirectly on HRAS/KRAS/NRAS.
- PPARG/PAX8 binds RXRA/RXRB/RXRG.
- TP53 has lost its interaction with CDKN1A, GADD45G/GADD45B/GADD45A, BAK1, DDB2 and POLK.
- CTNNB1 dissociates from CDH1.
- CTNNB1 activates TCF7 group (TCF7, TCF7L1, TCF7L2, LEF1).
- TCF7 group induces expression of MYC and CCND1.

## Genes
- GADD45G (100997308): growth arrest and DNA damage-inducible protein GADD45 gamma [K04402]
- DDB2 (100998564): DNA damage-binding protein 2 isoform X1 [K10140]
- CDKN1A (100999911): cyclin-dependent kinase inhibitor 1 [K06625]
- BAK1 (101000115): bcl-2 homologous antagonist/killer isoform X2 [K14021]
- TFG (101000213): protein TFG isoform X1 [K09292]
- MYC (101000645): myc proto-oncogene protein [K04377]
- HRAS (101002992): GTPase HRas isoform X2 [K02833]
- MAP2K2 (101004074): dual specificity mitogen-activated protein kinase kinase 2 isoform X1 [K04369; EC 2.7.12.2]
- CDH1 (101005609): cadherin-1 isoform X1 [K05689]
- POLK (101006298): DNA polymerase kappa isoform X1 [K03511; EC 2.7.7.7]
- TP53 (101006608): cellular tumor antigen p53 [K04451]
- MAPK3 (101006756): mitogen-activated protein kinase 3 isoform X1 [K04371; EC 2.7.11.24]
- MAP2K1 (101008394): dual specificity mitogen-activated protein kinase kinase 1 isoform X1 [K04368; EC 2.7.12.2]
- NCOA4 (101010389): nuclear receptor coactivator 4 isoform X2 [K09289]
- MAPK1 (101012041): mitogen-activated protein kinase 1 [K04371; EC 2.7.11.24]
- PPARG (101012073): peroxisome proliferator-activated receptor gamma isoform X1 [K08530]
- RXRA (101012079): retinoic acid receptor RXR-alpha isoform X3 [K08524]
- GADD45B (101012106): growth arrest and DNA damage-inducible protein GADD45 beta isoform X2 [K04402]
- NTRK1 (101012772): high affinity nerve growth factor receptor isoform X1 [K03176; EC 2.7.10.1]
- CTNNB1 (101014712): catenin beta-1 isoform X1 [K02105]
- GADD45A (101014806): growth arrest and DNA damage-inducible protein GADD45 alpha [K04402]
- RXRG (101015058): retinoic acid receptor RXR-gamma isoform X1 [K08526]
- LEF1 (101017352): lymphoid enhancer-binding factor 1 isoform X2 [K04492]
- KRAS (101017528): GTPase KRas isoform X2 [K07827]
- TCF7L1 (101017547): transcription factor 7-like 1 [K04490]
- RET (101019433): proto-oncogene tyrosine-protein kinase receptor Ret [K05126; EC 2.7.10.1]
- CCND1 (101019923): G1/S-specific cyclin-D1 [K04503]
- RXRB (101021005): retinoic acid receptor RXR-beta isoform X2 [K08525]
- TPM3 (101022375): tropomyosin alpha-3 chain isoform X17 [K09290]
- BRAF (101022780): serine/threonine-protein kinase B-raf isoform X1 [K04365; EC 2.7.11.1]
- TCF7 (101024089): LOW QUALITY PROTEIN: transcription factor 7 [K02620]
- NRAS (101026253): GTPase NRas isoform X2 [K07828]
- PAX8 (101026378): paired box protein Pax-8 isoform X2 [K09293]
- TCF7L2 (101026705): transcription factor 7-like 2 isoform X20 [K04491]
- TPR (101026855): nucleoprotein TPR isoform X1 [K09291]
- CCDC6 (101027056): coiled-coil domain-containing protein 6 [K09288]

## Diseases
- Thyroid cancer (H00032)

## Related pathways
- PPAR signaling pathway; MAPK signaling pathway; p53 signaling pathway; Wnt signaling pathway; Adherens junction
